Organism: Cytobacillus depressus. Proteins placed by automatic annotation (unreviewed entries).

Sub-pathway: L-tryptophan from chorismate
Step 1 of 5: anthranilate synthase (EC 4.1.3.27). Genes: trpE (F7731_00590, A0A6L3V8V9)
  chorismate + L-glutamine = anthranilate + pyruvate + L-glutamate + H(+) [RHEA:21732]
Step 2 of 5: anthranilate phosphoribosyltransferase (EC 2.4.2.18). Genes: trpD (F7731_00580, A0A6L3V8V1)
  N-(5-phospho-beta-D-ribosyl)anthranilate + diphosphate = 5-phospho-alpha-D-ribose 1-diphosphate + anthranilate [RHEA:11768]
Step 3 of 5: phosphoribosylanthranilate isomerase (EC 5.3.1.24). Genes: trpF (F7731_00570, A0A6L3VEJ2)
  N-(5-phospho-beta-D-ribosyl)anthranilate = 1-(2-carboxyphenylamino)-1-deoxy-D-ribulose 5-phosphate [RHEA:21540]
Step 4 of 5: indole-3-glycerol-phosphate synthase (EC 4.1.1.48). Genes: trpC (F7731_00575, A0A6L3VFJ9)
  1-(2-carboxyphenylamino)-1-deoxy-D-ribulose 5-phosphate + H(+) = (1S,2R)-1-C-(indol-3-yl)glycerol 3-phosphate + CO2 + H2O [RHEA:23476]
Step 5 of 5: tryptophan synthase (EC 4.2.1.20). Genes: trpA (F7731_00560, A0A6L3VAB1), trpB (F7731_00565, A0A6L3VBF4)
  (1S,2R)-1-C-(indol-3-yl)glycerol 3-phosphate + L-serine = D-glyceraldehyde 3-phosphate + L-tryptophan + H2O [RHEA:10532]

Pathway: L-tryptophan biosynthesis (amino-acid biosynthesis) in Cytobacillus depressus.
